A KEGG organism pathway
Organism: Methyloraptor flagellatus (Prokaryotes > Bacteria > Alphaproteobacteria > Methyloraptor)
The steps and any description are KEGG's general ones. This genome's genes are matched to them by orthology.
Only part of this genome's gene assignments is listed here.

Genes
* ligA (ABS361_02860): DNA ligase (NAD+) [K01972; EC 6.5.1.2]
* dnaE (ABS361_08215): DNA polymerase III subunit alpha [K02337; EC 2.7.7.7]
* dnaN (ABS361_17445): DNA polymerase III subunit beta [K02338; EC 2.7.7.7]
* holA (ABS361_18845): DNA polymerase III subunit delta [K02340; EC 2.7.7.7]
* dnaQ (ABS361_18775): DNA polymerase III subunit epsilon [K02342; EC 2.7.7.7]
* ABS361_15765: DNA polymerase III subunit gamma/tau [K02343; EC 2.7.7.7]
* ssb (ABS361_07335): single-strand DNA-binding protein [K03111]
* mutS (ABS361_17735): DNA mismatch repair protein MutS [K03555]
* mutL (ABS361_13845): DNA mismatch repair protein MutL [K03572]
* ABS361_02915: UvrD-helicase domain-containing protein [K03657; EC 5.6.2.4]
* recJ (ABS361_08905): single-stranded-DNA-specific exonuclease [K07462; EC 3.1.-.-]

Name of this pathway: Mismatch repair - Methyloraptor flagellatus
KEGG pathway mflg03430
Class: Genetic Information Processing > Replication and repair
